Organism: Phyllostachys edulis
Source: MapMan bin assignment (PLAZA 5.0)

Genes assigned to this bin (1):
- PH02Gene32642

MapMan bin: Coenzyme metabolism > prenylquinone biosynthesis > ubiquinone biosynthesis > 4-hydroxybenzoate:polyprenyl diphosphate transferase (COQ2)
Identifier: 7.8.3.1
Parent bin: Coenzyme metabolism > prenylquinone biosynthesis > ubiquinone biosynthesis
